# Cell cycle organisation > DNA replication > preinitiation > DNA topoisomerase (TOP2)

Organism: Oryza alta
Source: MapMan bin assignment (PLAZA 5.0)

Genes assigned to this bin (2):
- GWHGAZTO020273
- GWHGAZTO071908

Identifier: 13.2.1.6
Parent bin: Cell cycle organisation > DNA replication > preinitiation
